One subsystem of EMBL GEMs Microbacterium chocolatum SIT 101, a genome-scale metabolic model of Microbacterium chocolatum SIT 101: 5 reactions and 6 genes.
The model file names no subsystems; reactions are grouped by the subsystem or pathway that their identifiers have in BiGG, VMH, KEGG or MetaCyc, so a group may be only a fragment of its pathway.

1. Glutaminase, EC 6.3.5.5
   L-Glutamine + H2O -> L-Glutamate + Ammonium  (periplasm)
   Genes: WP_064319335.1

2. Glutamine synthetase, EC 6.3.1.2
   ATP + L-Glutamate + Ammonium -> ADP + L-Glutamine + H+ + Phosphate  (cytosol)
   Genes: WP_053548660.1

3. Glutaminase, EC 6.3.5.5
   L-Glutamine + H2O -> L-Glutamate + Ammonium  (cytosol)
   Genes: WP_053547446.1 or WP_064319335.1

4. Glutamate dehydrogenase (NADP), EC 1.4.1.4
   L-Glutamate + H2O + NADP+ <-> 2-Oxoglutarate + H+ + NADPH + Ammonium  (cytosol)
   Genes: WP_082334536.1

5. Glutamate synthase (NADPH), EC 1.4.1.13
   2-Oxoglutarate + L-Glutamine + H+ + NADPH -> 2 L-Glutamate + NADP+  (cytosol)
   Genes: WP_053547457.1 and WP_053547458.1

Genes: WP_053548660.1, WP_082334536.1, WP_053547446.1, WP_064319335.1, WP_053547457.1, WP_053547458.1

Subsystem: Glutamate metabolism